Organism: Arsukibacterium ikkense. Proteins placed by automatic annotation (unreviewed entries).

Sub-pathway: thiamine phosphate from 4-amino-2-methyl-5-diphosphomethylpyrimidine and 4-methyl-5-(2-phosphoethyl)-thiazole
Step 1 of 1: thiamine phosphate synthase (EC 2.5.1.3). Genes: thiE (WG68_18240, A0A0M2UZH0)
  2-[(2R,5Z)-2-carboxy-4-methylthiazol-5(2H)-ylidene]ethyl phosphate + 4-amino-2-methyl-5-(diphosphooxymethyl)pyrimidine + 2 H(+) = thiamine phosphate + CO2 + diphosphate [RHEA:47844]
  4-methyl-5-(2-phosphooxyethyl)-thiazole + 4-amino-2-methyl-5-(diphosphooxymethyl)pyrimidine + H(+) = thiamine phosphate + diphosphate [RHEA:22328]
  2-(2-carboxy-4-methylthiazol-5-yl)ethyl phosphate + 4-amino-2-methyl-5-(diphosphooxymethyl)pyrimidine + 2 H(+) = thiamine phosphate + CO2 + diphosphate [RHEA:47848]

Sub-pathway: thiamine diphosphate from thiamine phosphate
Step 1 of 1: thiamine-phosphate kinase (EC 2.7.4.16). Genes: thiL (WG68_16995, A0A0M2V3E4)
  thiamine phosphate + ATP = thiamine diphosphate + ADP [RHEA:15913]

Not placed at a step:
Member: tRNA uracil 4-sulfurtransferase (EC 2.8.1.4). Genes: thiI (WG68_16955, A0A0M2V1A6)
  [ThiI sulfur-carrier protein]-S-sulfanyl-L-cysteine + a uridine in tRNA + 2 reduced [2Fe-2S]-[ferredoxin] + ATP + H(+) = [ThiI sulfur-carrier protein]-L-cysteine + a 4-thiouridine in tRNA + 2 oxidized [2Fe-2S]-[ferredoxin] + AMP + diphosphate [RHEA:24176]
  [ThiS sulfur-carrier protein]-C-terminal Gly-Gly-AMP + S-sulfanyl-L-cysteinyl-[cysteine desulfurase] + AH2 = [ThiS sulfur-carrier protein]-C-terminal-Gly-aminoethanethioate + L-cysteinyl-[cysteine desulfurase] + A + AMP + 2 H(+) [RHEA:43340]
Member: phosphomethylpyrimidine synthase (EC 4.1.99.17). Genes: thiC (WG68_18235, A0A0M2V030)
  5-amino-1-(5-phospho-beta-D-ribosyl)imidazole + S-adenosyl-L-methionine = 4-amino-2-methyl-5-(phosphooxymethyl)pyrimidine + CO + 5'-deoxyadenosine + formate + L-methionine + 3 H(+) [RHEA:24840]
Member: thiazole synthase (EC 2.8.1.10). Genes: thiG (WG68_18250, A0A0M2V0P8)
  [ThiS sulfur-carrier protein]-C-terminal-Gly-aminoethanethioate + 2-iminoacetate + 1-deoxy-D-xylulose 5-phosphate = [ThiS sulfur-carrier protein]-C-terminal Gly-Gly + 2-[(2R,5Z)-2-carboxy-4-methylthiazol-5(2H)-ylidene]ethyl phosphate + 2 H2O + H(+) [RHEA:26297]

Pathway: thiamine diphosphate biosynthesis (cofactor biosynthesis) in Arsukibacterium ikkense.
